Pathway: Aminobenzoate degradation - Leptodesmis sichuanensis
KEGG pathway lsc00627
Organism: Leptodesmis sichuanensis (Prokaryotes > Bacteria > Cyanobacteriota > Leptodesmis)
The steps and any description are KEGG's general ones. This genome's genes are matched to them by orthology.
Class: Metabolism > Xenobiotics biodegradation and metabolism

## Reactions
Benzoyl phosphate => Benzoate. Benzoyl phosphate + H2O <=> Benzoate + Orthophosphate (R01421, EC 3.6.1.7). Catalysed by acylphosphatase: KIK02_22315.
Phenol => 4-Hydroxybenzoate. 4-Hydroxybenzoate <=> Phenol + CO2 (R01238, EC 4.1.1.61). Catalysed by flavin prenyltransferase: KIK02_15270.
Benzamide => Benzoate. Benzamide + H2O <=> Benzoate + Ammonia (R05590, EC 3.5.1.4). Catalysed by amidase: KIK02_13460.
